D-tagatose 6-phosphate degradation in Xenorhabdus ishibashii

Class: Carbohydrate metabolism. Proteins placed by automatic annotation (unreviewed entries).

Other members. Genes: Xish_00550 (A0A2D0KDB3), Xish_00544 (A0A2D0KDV6)
